Riboflavin metabolism - Bactrocera dorsalis (oriental fruit fly)
KEGG pathway bdr00740
Organism: Bactrocera dorsalis (oriental fruit fly) (Eukaryotes > Animals > Insects > Diptera)
Genes are placed on KEGG's reference pathway by orthology. The organism may not use every step.
Class: Metabolism > Metabolism of cofactors and vitamins

[Reactions]
  Riboflavin => FMN. ATP + Riboflavin <=> ADP + FMN (R00549, EC 2.7.1.26). Catalysed by riboflavin kinase: Rfk (105222717).
  FMN => FAD. ATP + FMN <=> Diphosphate + FAD (R00161, EC 2.7.7.2). Catalysed by FAD synthetase: Flad1 (105232117).
  FMN => Riboflavin. FMN + H2O <=> Riboflavin + Orthophosphate (R00548, EC 3.1.3.2). Catalysed by low molecular weight phosphotyrosine protein phosphatase: 105226348, Argp (105226349); lysosomal acid phosphatase: 105231729, Acph-1 (125775277), 125779984, 105226393.
